MapMan bin: Multi-process regulation > phosphatidylinositol and inositol phosphate system > biosynthesis > phosphatidylinositol kinase activities > phosphatidylinositol 4-kinase activities > phosphatidylinositol 4-kinase (PI4K-gamma)
Species: Gossypium hirsutum
Database: MapMan bin assignment (PLAZA 5.0)
Identifier: 27.5.1.4.2.3
Parent bin: Multi-process regulation > phosphatidylinositol and inositol phosphate system > biosynthesis > phosphatidylinositol kinase activities > phosphatidylinositol 4-kinase activities

Genes assigned to this bin (23):
- Gohir.A02G099700
- Gohir.A05G414700
- Gohir.A07G058200
- Gohir.A07G137400
- Gohir.A08G112500
- Gohir.A11G096800
- Gohir.A12G057600
- Gohir.A12G112300
- Gohir.A12G159101
- Gohir.A12G237500
- Gohir.A13G001400
- Gohir.A13G088800
- Gohir.D03G084000
- Gohir.D04G001432
- Gohir.D07G142700
- Gohir.D08G125500
- Gohir.D11G101500
- Gohir.D12G057400
- Gohir.D12G115900
- Gohir.D12G162300
- Gohir.D12G238700
- Gohir.D13G000800
- Gohir.D13G086000
